C5-Branched dibasic acid metabolism - Octopus sinensis (East Asian common octopus)
KEGG pathway osn00660
Organism: Octopus sinensis (East Asian common octopus) (Eukaryotes > Animals > other Protostomes > Mollusks)
Genes are placed on KEGG's reference pathway by orthology. The organism may not use every step.
Class: Metabolism > Carbohydrate metabolism

Reactions:
- cis-Aconitate => Itaconate. cis-Aconitate <=> Itaconate + CO2 (R02243, EC 4.1.1.6). Catalysed by aconitate decarboxylase: 115223530.
- (3S)-Citramalyl-CoA <=> Pyruvate. (3S)-Citramalyl-CoA <=> Acetyl-CoA + Pyruvate (R00237, EC 4.1.3.25). Catalysed by (S)-citramalyl-CoA lyase: 115232367.
